A KEGG organism pathway
Organism: Meiothermus taiwanensis (Prokaryotes > Bacteria > Deinococcota > Meiothermus)
Projected from a reference pathway through KEGG orthologs, so not all of it need apply to this organism.

Reaction sequence 1:
1) Acetyl-[acyl-carrier protein] + Malonyl-[acyl-carrier protein] => Acetoacetyl-[acp]. Acetyl-[acyl-carrier protein] + Malonyl-[acyl-carrier protein] <=> Acetoacetyl-[acp] + CO2 + Acyl-carrier protein (R04355, EC 2.3.1.179). Catalysed by 3-oxoacyl-[acyl-carrier-protein] synthase II: Mtai_v1c23920.
2) Acetoacetyl-[acp] <=> (3R)-3-Hydroxybutanoyl-[acyl-carrier protein]. (3R)-3-Hydroxybutanoyl-[acyl-carrier protein] + NADP+ <=> Acetoacetyl-[acp] + NADPH + H+ (R04533, EC 1.1.1.100). Catalysed by 3-oxoacyl-[acyl-carrier protein] reductase: Mtai_v1c23880, Mtai_v1c24030, Mtai_v1c05750, Mtai_v1c07580.
3) (3R)-3-Hydroxybutanoyl-[acyl-carrier protein] <=> But-2-enoyl-[acyl-carrier protein]. (3R)-3-Hydroxybutanoyl-[acyl-carrier protein] <=> But-2-enoyl-[acyl-carrier protein] + H2O (R04428, EC 4.2.1.59). Catalysed by 3-hydroxyacyl-[acyl-carrier-protein] dehydratase: Mtai_v1c23660.
4) But-2-enoyl-[acyl-carrier protein] <=> Butyryl-[acp]. Butyryl-[acp] + NAD+ <=> But-2-enoyl-[acyl-carrier protein] + NADH + H+ (R04429, EC 1.3.1.9). Catalysed by enoyl-[acyl-carrier protein] reductase I: Mtai_v1c25800. Alternatively: Butyryl-[acp] + NADP+ <=> But-2-enoyl-[acyl-carrier protein] + NADPH + H+ (R04430, EC 1.3.1.10). Catalysed by enoyl-[acyl-carrier protein] reductase I: Mtai_v1c25800.
5) Butyryl-[acp] + Malonyl-[acyl-carrier protein] => 3-Oxohexanoyl-[acp]. Butyryl-[acp] + Malonyl-[acyl-carrier protein] <=> 3-Oxohexanoyl-[acp] + CO2 + Acyl-carrier protein (R04952, EC 2.3.1.179). Catalysed by 3-oxoacyl-[acyl-carrier-protein] synthase II: Mtai_v1c23920.
6) 3-Oxohexanoyl-[acp] <=> (3R)-3-Hydroxyhexanoyl-[acyl-carrier protein]. (3R)-3-Hydroxyhexanoyl-[acyl-carrier protein] + NADP+ <=> 3-Oxohexanoyl-[acp] + NADPH + H+ (R04953, EC 1.1.1.100). Catalysed by 3-oxoacyl-[acyl-carrier protein] reductase: Mtai_v1c23880, Mtai_v1c24030, Mtai_v1c05750, Mtai_v1c07580.
7) (3R)-3-Hydroxyhexanoyl-[acyl-carrier protein] <=> trans-Hex-2-enoyl-[acp]. (3R)-3-Hydroxyhexanoyl-[acyl-carrier protein] <=> trans-Hex-2-enoyl-[acp] + H2O (R04954, EC 4.2.1.59). Catalysed by 3-hydroxyacyl-[acyl-carrier-protein] dehydratase: Mtai_v1c23660.
8) trans-Hex-2-enoyl-[acp] <=> Hexanoyl-[acp]. Hexanoyl-[acp] + NAD+ <=> trans-Hex-2-enoyl-[acp] + NADH + H+ (R04955, EC 1.3.1.9). Catalysed by enoyl-[acyl-carrier protein] reductase I: Mtai_v1c25800. Alternatively: Hexanoyl-[acp] + NADP+ <=> trans-Hex-2-enoyl-[acp] + NADPH + H+ (R04956, EC 1.3.1.10). Catalysed by enoyl-[acyl-carrier protein] reductase I: Mtai_v1c25800.
9) Hexanoyl-[acp] + Malonyl-[acyl-carrier protein] => 3-Oxooctanoyl-[acp]. Hexanoyl-[acp] + Malonyl-[acyl-carrier protein] <=> 3-Oxooctanoyl-[acp] + CO2 + Acyl-carrier protein (R04957, EC 2.3.1.179). Catalysed by 3-oxoacyl-[acyl-carrier-protein] synthase II: Mtai_v1c23920.
10) 3-Oxooctanoyl-[acp] <=> (3R)-3-Hydroxyoctanoyl-[acyl-carrier protein]. (3R)-3-Hydroxyoctanoyl-[acyl-carrier protein] + NADP+ <=> 3-Oxooctanoyl-[acp] + NADPH + H+ (R04536, EC 1.1.1.100). Catalysed by 3-oxoacyl-[acyl-carrier protein] reductase: Mtai_v1c23880, Mtai_v1c24030, Mtai_v1c05750, Mtai_v1c07580.
11) (3R)-3-Hydroxyoctanoyl-[acyl-carrier protein] <=> trans-Oct-2-enoyl-[acp]. (3R)-3-Hydroxyoctanoyl-[acyl-carrier protein] <=> trans-Oct-2-enoyl-[acp] + H2O (R04537, EC 4.2.1.59). Catalysed by 3-hydroxyacyl-[acyl-carrier-protein] dehydratase: Mtai_v1c23660.
12) trans-Oct-2-enoyl-[acp] <=> Octanoyl-[acp]. Octanoyl-[acp] + NAD+ <=> trans-Oct-2-enoyl-[acp] + NADH + H+ (R04958, EC 1.3.1.9). Catalysed by enoyl-[acyl-carrier protein] reductase I: Mtai_v1c25800. Alternatively: Octanoyl-[acp] + NADP+ <=> trans-Oct-2-enoyl-[acp] + NADPH + H+ (R04959, EC 1.3.1.10). Catalysed by enoyl-[acyl-carrier protein] reductase I: Mtai_v1c25800.
13) Octanoyl-[acp] + Malonyl-[acyl-carrier protein] => 3-Oxodecanoyl-[acp]. Octanoyl-[acp] + Malonyl-[acyl-carrier protein] <=> 3-Oxodecanoyl-[acp] + CO2 + Acyl-carrier protein (R04960, EC 2.3.1.179). Catalysed by 3-oxoacyl-[acyl-carrier-protein] synthase II: Mtai_v1c23920.
14) 3-Oxodecanoyl-[acp] <=> (3R)-3-Hydroxydecanoyl-[acyl-carrier protein]. (3R)-3-Hydroxydecanoyl-[acyl-carrier protein] + NADP+ <=> 3-Oxodecanoyl-[acp] + NADPH (R04534, EC 1.1.1.100). Catalysed by 3-oxoacyl-[acyl-carrier protein] reductase: Mtai_v1c23880, Mtai_v1c24030, Mtai_v1c05750, Mtai_v1c07580.
15) (3R)-3-Hydroxydecanoyl-[acyl-carrier protein] <=> trans-Dec-2-enoyl-[acp]. (3R)-3-Hydroxydecanoyl-[acyl-carrier protein] <=> trans-Dec-2-enoyl-[acp] + H2O (R04535, EC 4.2.1.59). Catalysed by 3-hydroxyacyl-[acyl-carrier-protein] dehydratase: Mtai_v1c23660.
16) trans-Dec-2-enoyl-[acp] <=> Decanoyl-[acp]. Decanoyl-[acp] + NAD+ <=> trans-Dec-2-enoyl-[acp] + NADH + H+ (R04961, EC 1.3.1.9). Catalysed by enoyl-[acyl-carrier protein] reductase I: Mtai_v1c25800. Alternatively: Decanoyl-[acp] + NADP+ <=> trans-Dec-2-enoyl-[acp] + NADPH + H+ (R04962, EC 1.3.1.10). Catalysed by enoyl-[acyl-carrier protein] reductase I: Mtai_v1c25800.
17) Decanoyl-[acp] + Malonyl-[acyl-carrier protein] => 3-Oxododecanoyl-[acp]. Decanoyl-[acp] + Malonyl-[acyl-carrier protein] <=> 3-Oxododecanoyl-[acp] + CO2 + Acyl-carrier protein (R04963, EC 2.3.1.179). Catalysed by 3-oxoacyl-[acyl-carrier-protein] synthase II: Mtai_v1c23920.
18) 3-Oxododecanoyl-[acp] <=> (3R)-3-Hydroxydodecanoyl-[acyl-carrier protein]. (3R)-3-Hydroxydodecanoyl-[acyl-carrier protein] + NADP+ <=> 3-Oxododecanoyl-[acp] + NADPH + H+ (R04964, EC 1.1.1.100). Catalysed by 3-oxoacyl-[acyl-carrier protein] reductase: Mtai_v1c23880, Mtai_v1c24030, Mtai_v1c05750, Mtai_v1c07580.
19) (3R)-3-Hydroxydodecanoyl-[acyl-carrier protein] <=> trans-Dodec-2-enoyl-[acp]. (3R)-3-Hydroxydodecanoyl-[acyl-carrier protein] <=> trans-Dodec-2-enoyl-[acp] + H2O (R04965, EC 4.2.1.59). Catalysed by 3-hydroxyacyl-[acyl-carrier-protein] dehydratase: Mtai_v1c23660.
20) trans-Dodec-2-enoyl-[acp] <=> Dodecanoyl-[acyl-carrier protein]. Dodecanoyl-[acyl-carrier protein] + NAD+ <=> trans-Dodec-2-enoyl-[acp] + NADH + H+ (R04724, EC 1.3.1.9). Catalysed by enoyl-[acyl-carrier protein] reductase I: Mtai_v1c25800. Alternatively: Dodecanoyl-[acyl-carrier protein] + NADP+ <=> trans-Dodec-2-enoyl-[acp] + NADPH + H+ (R04725, EC 1.3.1.10). Catalysed by enoyl-[acyl-carrier protein] reductase I: Mtai_v1c25800.
21) Dodecanoyl-[acyl-carrier protein] + Malonyl-[acyl-carrier protein] => 3-Oxotetradecanoyl-[acp]. Dodecanoyl-[acyl-carrier protein] + Malonyl-[acyl-carrier protein] <=> 3-Oxotetradecanoyl-[acp] + CO2 + Acyl-carrier protein (R04726, EC 2.3.1.179). Catalysed by 3-oxoacyl-[acyl-carrier-protein] synthase II: Mtai_v1c23920.
22) 3-Oxotetradecanoyl-[acp] <=> (3R)-3-Hydroxytetradecanoyl-[acyl-carrier protein]. (3R)-3-Hydroxytetradecanoyl-[acyl-carrier protein] + NADP+ <=> 3-Oxotetradecanoyl-[acp] + NADPH + H+ (R04566, EC 1.1.1.100). Catalysed by 3-oxoacyl-[acyl-carrier protein] reductase: Mtai_v1c23880, Mtai_v1c24030, Mtai_v1c05750, Mtai_v1c07580.
23) (3R)-3-Hydroxytetradecanoyl-[acyl-carrier protein] <=> trans-Tetradec-2-enoyl-[acp]. (3R)-3-Hydroxytetradecanoyl-[acyl-carrier protein] <=> trans-Tetradec-2-enoyl-[acp] + H2O (R04568, EC 4.2.1.59). Catalysed by 3-hydroxyacyl-[acyl-carrier-protein] dehydratase: Mtai_v1c23660.
24) trans-Tetradec-2-enoyl-[acp] <=> Tetradecanoyl-[acp]. Tetradecanoyl-[acp] + NAD+ <=> trans-Tetradec-2-enoyl-[acp] + NADH + H+ (R04966, EC 1.3.1.9). Catalysed by enoyl-[acyl-carrier protein] reductase I: Mtai_v1c25800. Alternatively: Tetradecanoyl-[acp] + NADP+ <=> trans-Tetradec-2-enoyl-[acp] + NADPH + H+ (R04967, EC 1.3.1.10). Catalysed by enoyl-[acyl-carrier protein] reductase I: Mtai_v1c25800.
25) Tetradecanoyl-[acp] + Malonyl-[acyl-carrier protein] => 3-Oxohexadecanoyl-[acp]. Tetradecanoyl-[acp] + Malonyl-[acyl-carrier protein] <=> 3-Oxohexadecanoyl-[acp] + CO2 + Acyl-carrier protein (R04968, EC 2.3.1.179). Catalysed by 3-oxoacyl-[acyl-carrier-protein] synthase II: Mtai_v1c23920.
26) 3-Oxohexadecanoyl-[acp] <=> (3R)-3-Hydroxypalmitoyl-[acyl-carrier protein]. (3R)-3-Hydroxypalmitoyl-[acyl-carrier protein] + NADP+ <=> 3-Oxohexadecanoyl-[acp] + NADPH + H+ (R04543, EC 1.1.1.100). Catalysed by 3-oxoacyl-[acyl-carrier protein] reductase: Mtai_v1c23880, Mtai_v1c24030, Mtai_v1c05750, Mtai_v1c07580.
27) (3R)-3-Hydroxypalmitoyl-[acyl-carrier protein] <=> trans-Hexadec-2-enoyl-[acp]. (3R)-3-Hydroxypalmitoyl-[acyl-carrier protein] <=> trans-Hexadec-2-enoyl-[acp] + H2O (R04544, EC 4.2.1.59). Catalysed by 3-hydroxyacyl-[acyl-carrier-protein] dehydratase: Mtai_v1c23660.
28) trans-Hexadec-2-enoyl-[acp] <=> Hexadecanoyl-[acp]. Hexadecanoyl-[acp] + NAD+ <=> trans-Hexadec-2-enoyl-[acp] + NADH + H+ (R04969, EC 1.3.1.9). Catalysed by enoyl-[acyl-carrier protein] reductase I: Mtai_v1c25800. Alternatively: Hexadecanoyl-[acp] + NADP+ <=> trans-Hexadec-2-enoyl-[acp] + NADPH + H+ (R04970, EC 1.3.1.10). Catalysed by enoyl-[acyl-carrier protein] reductase I: Mtai_v1c25800.

Reaction sequence 2 (genes listed for only part of it):
1) Acetyl-CoA <=> Malonyl-CoA. ATP + Acetyl-CoA + HCO3- <=> ADP + Orthophosphate + Malonyl-CoA (R00742, EC 6.4.1.2). Catalysed by acetyl-CoA carboxylase, biotin carboxylase subunit: Mtai_v1c14140; acetyl-CoA carboxylase carboxyl transferase subunit alpha: Mtai_v1c21330; acetyl-CoA carboxylase carboxyl transferase subunit beta: Mtai_v1c21320; acetyl-CoA carboxylase biotin carboxyl carrier protein: Mtai_v1c14150.
2) Malonyl-CoA => Malonyl-[acyl-carrier protein]. Malonyl-CoA + Acyl-carrier protein <=> CoA + Malonyl-[acyl-carrier protein] (R01626, EC 2.3.1.39). Catalysed by [acyl-carrier-protein] S-malonyltransferase: Mtai_v1c24020.
3) From the substrate of step 1: Acetyl-CoA => Acetyl-[acyl-carrier protein]. Reaction R01624. No gene is listed for this step.
4) Acetyl-[acyl-carrier protein] + Malonyl-[acyl-carrier protein] => Acetoacetyl-[acp]. Reaction R04355 (Mtai_v1c23920), as in step 1 of reaction sequence 1.
Alternative to steps 3-4: Acetyl-CoA + Malonyl-[acyl-carrier protein] => Acetoacetyl-[acp]. Acetyl-CoA + Malonyl-[acyl-carrier protein] <=> Acetoacetyl-[acp] + CoA + CO2 (R10707, EC 2.3.1.180). Catalysed by 3-oxoacyl-[acyl-carrier-protein] synthase III: Mtai_v1c24010, Mtai_v1c12890.

Further reactions:
Hexadecanoic acid => Palmitoyl-CoA. ATP + Hexadecanoic acid + CoA <=> AMP + Palmitoyl-CoA + Diphosphate (R01280, EC 6.2.1.3). Catalysed by long-chain-fatty-acid---CoA ligase: Mtai_v1c01030, Mtai_v1c19970, Mtai_v1c13670.
Acyl-[acyl-carrier protein] + Malonyl-[acyl-carrier protein] => 3-Oxoacyl-[acyl-carrier protein]. Acyl-[acyl-carrier protein] + Malonyl-[acyl-carrier protein] <=> 3-Oxoacyl-[acyl-carrier protein] + CO2 + Acyl-carrier protein (R02768, EC 2.3.1.179). Catalysed by 3-oxoacyl-[acyl-carrier-protein] synthase II: Mtai_v1c23920.
3-Oxoacyl-[acyl-carrier protein] <=> (3R)-3-Hydroxyacyl-[acyl-carrier protein]. (3R)-3-Hydroxyacyl-[acyl-carrier protein] + NADP+ <=> 3-Oxoacyl-[acyl-carrier protein] + NADPH + H+ (R02767, EC 1.1.1.100). Catalysed by 3-oxoacyl-[acyl-carrier protein] reductase: Mtai_v1c23880, Mtai_v1c24030, Mtai_v1c05750, Mtai_v1c07580.
(3R)-3-Hydroxyacyl-[acyl-carrier protein] <=> trans-2,3-Dehydroacyl-[acyl-carrier protein]. (3R)-3-Hydroxyacyl-[acyl-carrier protein] <=> trans-2,3-Dehydroacyl-[acyl-carrier protein] + H2O (R10208, EC 4.2.1.59). Catalysed by 3-hydroxyacyl-[acyl-carrier-protein] dehydratase: Mtai_v1c23660.
trans-2,3-Dehydroacyl-[acyl-carrier protein] <=> Acyl-[acyl-carrier protein]. Acyl-[acyl-carrier protein] + NAD+ <=> trans-2,3-Dehydroacyl-[acyl-carrier protein] + NADH + H+ (R01403, EC 1.3.1.9). Catalysed by enoyl-[acyl-carrier protein] reductase I: Mtai_v1c25800.
trans-2,3-Dehydroacyl-[acyl-carrier protein] <=> Acyl-[acyl-carrier protein]. Acyl-[acyl-carrier protein] + NADP+ <=> trans-2,3-Dehydroacyl-[acyl-carrier protein] + NADPH + H+ (R01404, EC 1.3.1.10). Catalysed by enoyl-[acyl-carrier protein] reductase I: Mtai_v1c25800.
Hexadecanoyl-[acp] + Malonyl-[acyl-carrier protein] => 3-Oxostearoyl-[acp]. Hexadecanoyl-[acp] + Malonyl-[acyl-carrier protein] <=> 3-Oxostearoyl-[acp] + Acyl-carrier protein + CO2 (R07762, EC 2.3.1.179). Catalysed by 3-oxoacyl-[acyl-carrier-protein] synthase II: Mtai_v1c23920.
3-Oxostearoyl-[acp] <=> (3R)-3-Hydroxyoctadecanoyl-[acyl-carrier protein]. 3-Oxostearoyl-[acp] + NADPH + H+ <=> (3R)-3-Hydroxyoctadecanoyl-[acyl-carrier protein] + NADP+ (R07763, EC 1.1.1.100). Catalysed by 3-oxoacyl-[acyl-carrier protein] reductase: Mtai_v1c23880, Mtai_v1c24030, Mtai_v1c05750, Mtai_v1c07580.
(3R)-3-Hydroxyoctadecanoyl-[acyl-carrier protein] <=> (2E)-Octadecenoyl-[acp]. (3R)-3-Hydroxyoctadecanoyl-[acyl-carrier protein] <=> (2E)-Octadecenoyl-[acp] + H2O (R07764, EC 2.3.1.-, 4.2.1.-). Catalysed by 3-hydroxyacyl-[acyl-carrier-protein] dehydratase: Mtai_v1c23660.
(2E)-Octadecenoyl-[acp] <=> Octadecanoyl-[acyl-carrier protein]. (2E)-Octadecenoyl-[acp] + NADH + H+ <=> Octadecanoyl-[acyl-carrier protein] + NAD+ (R07765, EC 1.3.1.9). Catalysed by enoyl-[acyl-carrier protein] reductase I: Mtai_v1c25800.
Long-chain fatty acid => Long-chain acyl-CoA. ATP + Long-chain fatty acid + CoA <=> AMP + Diphosphate + Long-chain acyl-CoA (R00390, EC 6.2.1.3). Catalysed by long-chain-fatty-acid---CoA ligase: Mtai_v1c01030, Mtai_v1c19970, Mtai_v1c13670.

Other genes on the map:
Mtai_v1c24040: acyl carrier protein [K02078]

Compounds on the reference map, across all species:
Acetyl-CoA; Malonyl-CoA; Palmitoyl-CoA; Acyl-[acyl-carrier protein]; Acyl-carrier protein; Hexadecanoic acid; Malonate; Long-chain fatty acid; 3-Oxoacyl-[acyl-carrier protein]; trans-2,3-Dehydroacyl-[acyl-carrier protein]; (9Z)-Octadecenoic acid; Oleoyl-[acyl-carrier protein]; Malonyl-[acyl-carrier protein]; (3R)-3-Hydroxyacyl-[acyl-carrier protein]; Octadecanoic acid; Decanoic acid; Dodecanoic acid; Long-chain acyl-CoA; Acetyl-[acyl-carrier protein]; Octadecanoyl-[acyl-carrier protein]; cis-Dec-3-enoyl-[acp]; But-2-enoyl-[acyl-carrier protein]; (3R)-3-Hydroxybutanoyl-[acyl-carrier protein]; (3R)-3-Hydroxydecanoyl-[acyl-carrier protein]; (3R)-3-Hydroxyoctanoyl-[acyl-carrier protein]; (3R)-3-Hydroxypalmitoyl-[acyl-carrier protein]; (3R)-3-Hydroxytetradecanoyl-[acyl-carrier protein]; Dodecanoyl-[acyl-carrier protein]; Acetoacetyl-[acp]; Butyryl-[acp]; 3-Oxohexanoyl-[acp]; (3R)-3-Hydroxyhexanoyl-[acyl-carrier protein]; trans-Hex-2-enoyl-[acp]; Hexanoyl-[acp]; 3-Oxooctanoyl-[acp]; trans-Oct-2-enoyl-[acp]; Octanoyl-[acp]; 3-Oxodecanoyl-[acp]; trans-Dec-2-enoyl-[acp]; Decanoyl-[acp]; 3-Oxododecanoyl-[acp]; (3R)-3-Hydroxydodecanoyl-[acyl-carrier protein]; trans-Dodec-2-enoyl-[acp]; 3-Oxotetradecanoyl-[acp]; trans-Tetradec-2-enoyl-[acp]; Tetradecanoyl-[acp]; 3-Oxohexadecanoyl-[acp]; trans-Hexadec-2-enoyl-[acp]; Hexadecanoyl-[acp]; Octanoic acid; Tetradecanoic acid; (9Z)-Hexadecenoic acid; 3-Oxostearoyl-[acp]; (3R)-3-Hydroxyoctadecanoyl-[acyl-carrier protein]; (2E)-Octadecenoyl-[acp]; Hexadecenoyl-[acyl-carrier protein]; Long-chain acyl-[acyl-carrier protein]; n-7 Unsaturated acyl-[acyl-carrier protein]

Name of this pathway: Fatty acid biosynthesis - Meiothermus taiwanensis
KEGG pathway mtai00061
Class: Metabolism > Lipid metabolism

Modules complete in this genome:
beta-Oxidation, acyl-CoA synthesis (M00086)
Fatty acid biosynthesis, initiation (M00082)
Fatty acid biosynthesis, elongation (M00083)

Related pathways:
Citrate cycle (TCA cycle); Fatty acid degradation; beta-Alanine metabolism; Glycerolipid metabolism; Glycerophospholipid metabolism; Pyruvate metabolism; Lipoic acid metabolism
